AGORA2 Lachnospiraceae nov ERR2221111: Starch and sucrose metabolism
Organism: Lachnospiraceae nov ERR2221111
20 reactions and 18 genes.
Reactions are grouped by the subsystem they have in other AGORA2 strains.

- cellobiose + H2O => 2 D-glucose in the cytoplasm. 1,4-beta-D-Glucan glucohydrolase (EC 3.2.1.21), encoded by ERR2221111.contigs.RAST.CDS.3861.
- H2O + alpha-Methyl-D-glucoside <=> D-glucose + methanol in the cytoplasm. beta-glucosidase (methyl-alpha-D-glucoside) (EC 3.2.1.21), encoded by ERR2221111.contigs.RAST.CDS.3861.
- H2O + beta-Methylglucoside <=> D-glucose + methanol in the cytoplasm. beta-glucosidase (EC 3.2.1.21), encoded by ERR2221111.contigs.RAST.CDS.3861.
- Dextrin + 5 H2O => 6 D-glucose in the cytoplasm. Maltodextrin glucosidase (dextrin) (EC 3.2.1.20), encoded by ERR2221111.contigs.RAST.CDS.4262 or ERR2221111.contigs.RAST.CDS.4261.
- H2O + Sucrose 6-phosphate => D-Fructose + D-Glucose 6-phosphate in the cytoplasm. beta-fructofuranosidase (EC 3.2.1.26), encoded by ERR2221111.contigs.RAST.CDS.786 or ERR2221111.contigs.RAST.CDS.5856 or ERR2221111.contigs.RAST.CDS.5764.
- ADP alpha-D-glucoside(2-) => ADP + Glycogen + H+ in the cytoplasm. glycogen synthase (ADPGlc) (EC 2.4.1.21), encoded by ERR2221111.contigs.RAST.CDS.713.
- Glycogen + phosphate => D-Glucose 1-phosphate in the cytoplasm. glycogen phosphorylase, encoded by ERR2221111.contigs.RAST.CDS.2823 or ERR2221111.contigs.RAST.CDS.1575.
- CTP + D-Glucose 1-phosphate + H+ <=> CDPglucose + Diphosphate in the cytoplasm. Glucose-1-phosphate cytidylyltransferase (EC 2.7.7.33), encoded by ERR2221111.contigs.RAST.CDS.3578.
- H2O + Isomaltose, Brachiose => 2 D-glucose in the cytoplasm. Isomaltose 6-alpha-D-glucanohydrolase (EC 3.2.1.10), encoded by ERR2221111.contigs.RAST.CDS.4261 or ERR2221111.contigs.RAST.CDS.4262.
- H2O + alpha,alpha-Trehalose 6-phosphate => D-Glucose 6-phosphate + D-glucose in the cytoplasm. trehalose-6-phosphate hydrolase (EC 3.2.1.93), encoded by ERR2221111.contigs.RAST.CDS.3526.
- Maltose + maltotriose => D-glucose + Maltotetraose in the cytoplasm. Amylomaltase (maltotriose) (EC 2.4.1.25), encoded by ERR2221111.contigs.RAST.CDS.5619 or ERR2221111.contigs.RAST.CDS.4924 or ERR2221111.contigs.RAST.CDS.1573.
- Maltose + Maltotetraose => D-glucose + maltopentaose in the cytoplasm. Amylomaltase (maltotetraose) (EC 2.4.1.25), encoded by ERR2221111.contigs.RAST.CDS.5619 or ERR2221111.contigs.RAST.CDS.4924 or ERR2221111.contigs.RAST.CDS.1573.
- Maltose + maltopentaose => D-glucose + Maltohexaose in the cytoplasm. Amylomaltase (maltopentaose) (EC 2.4.1.25), encoded by ERR2221111.contigs.RAST.CDS.5619 or ERR2221111.contigs.RAST.CDS.4924 or ERR2221111.contigs.RAST.CDS.1573.
- Maltose + Maltohexaose => D-glucose + maltoheptaose in the cytoplasm. Amylomaltase (maltohexaose) (EC 2.4.1.25), encoded by ERR2221111.contigs.RAST.CDS.1573 or ERR2221111.contigs.RAST.CDS.5619 or ERR2221111.contigs.RAST.CDS.4924.
- H2O + maltoheptaose => D-glucose + Maltohexaose in the cytoplasm. Maltodextrin glucosidase (maltoheptaose) (EC 3.2.1.1), encoded by ERR2221111.contigs.RAST.CDS.4262 or ERR2221111.contigs.RAST.CDS.4261.
- H2O + Maltohexaose => D-glucose + maltopentaose in the cytoplasm. Maltodextrin glucosidase (maltohexaose) (EC 3.2.1.1), encoded by ERR2221111.contigs.RAST.CDS.4261 or ERR2221111.contigs.RAST.CDS.4262.
- H2O + maltopentaose => D-glucose + Maltotetraose in the cytoplasm. Maltodextrin glucosidase (maltopentaose) (EC 3.2.1.1), encoded by ERR2221111.contigs.RAST.CDS.4262 or ERR2221111.contigs.RAST.CDS.4261.
- H2O + Maltotetraose => D-glucose + maltotriose in the cytoplasm. Maltodextrin glucosidase (maltotetraose) (EC 3.2.1.1), encoded by ERR2221111.contigs.RAST.CDS.4261 or ERR2221111.contigs.RAST.CDS.4262.
- H2O + maltotriose => D-glucose + Maltose in the cytoplasm. Maltodextrin Glucosidase (Maltotriose) (EC 3.2.1.20), encoded by ERR2221111.contigs.RAST.CDS.4261 or ERR2221111.contigs.RAST.CDS.4262.
- H2O + Maltose => 2 D-glucose in the cytoplasm. Alpha-Glucosidase (EC 3.2.1.20), encoded by ERR2221111.contigs.RAST.CDS.4262 or ERR2221111.contigs.RAST.CDS.4261 or ERR2221111.contigs.RAST.CDS.3127 or ERR2221111.contigs.RAST.CDS.5711 or ERR2221111.contigs.RAST.CDS.5239 or ERR2221111.contigs.RAST.CDS.3128.

Genes: ERR2221111.contigs.RAST.CDS.5619, ERR2221111.contigs.RAST.CDS.4924, ERR2221111.contigs.RAST.CDS.1573, ERR2221111.contigs.RAST.CDS.3861, ERR2221111.contigs.RAST.CDS.4262, ERR2221111.contigs.RAST.CDS.4261, ERR2221111.contigs.RAST.CDS.786, ERR2221111.contigs.RAST.CDS.5856, ERR2221111.contigs.RAST.CDS.5764, ERR2221111.contigs.RAST.CDS.3578, ERR2221111.contigs.RAST.CDS.2823, ERR2221111.contigs.RAST.CDS.1575, ERR2221111.contigs.RAST.CDS.713, ERR2221111.contigs.RAST.CDS.3127, ERR2221111.contigs.RAST.CDS.5711, ERR2221111.contigs.RAST.CDS.5239, ERR2221111.contigs.RAST.CDS.3128, ERR2221111.contigs.RAST.CDS.3526